Ribosome - Flaviramulus sp. BrNp1-15
KEGG pathway sabu03010
Organism: Flaviramulus sp. BrNp1-15 (Prokaryotes > Bacteria > Bacteroidota > Flaviramulus)
Derived from the reference map by orthology, which does not show that the pathway is active here.
Class: Genetic Information Processing > Translation

Genes
- rpsA (MBM09_09210): 30S ribosomal protein S1 [K02945]
- rpsB (MBM09_00390): 30S ribosomal protein S2 [K02967]
- rpsC (MBM09_04445): 30S ribosomal protein S3 [K02982]
- rpsD (MBM09_04540): 30S ribosomal protein S4 [K02986]
- rpsE (MBM09_04500): 30S ribosomal protein S5 [K02988]
- rpsF (MBM09_06750): 30S ribosomal protein S6 [K02990]
- rpsG (MBM09_04400): 30S ribosomal protein S7 [K02992]
- rpsH (MBM09_04485): 30S ribosomal protein S8 [K02994]
- rpsI (MBM09_00385): 30S ribosomal protein S9 [K02996]
- rpsJ (MBM09_04410): 30S ribosomal protein S10 [K02946]
- rpsK (MBM09_04535): 30S ribosomal protein S11 [K02948]
- rpsL (MBM09_04395): 30S ribosomal protein S12 [K02950]
- rpsM (MBM09_04530): 30S ribosomal protein S13 [K02952]
- rpsN (MBM09_04480): 30S ribosomal protein S14 [K02954]
- rpsO (MBM09_05400): 30S ribosomal protein S15 [K02956]
- MBM09_03625: 30S ribosomal protein S16 [K02959]
- rpsQ (MBM09_04460): 30S ribosomal protein S17 [K02961]
- rpsR (MBM09_06755): 30S ribosomal protein S18 [K02963]
- rpsS (MBM09_04435): 30S ribosomal protein S19 [K02965]
- rpsT (MBM09_13015): 30S ribosomal protein S20 [K02968]
- rpsU (MBM09_13775): 30S ribosomal protein S21 [K02970]
- rpsU (MBM09_15845): 30S ribosomal protein S21 [K02970]
- rplA (MBM09_13715): 50S ribosomal protein L1 [K02863]
- rplB (MBM09_04430): 50S ribosomal protein L2 [K02886]
- rplC (MBM09_04415): 50S ribosomal protein L3 [K02906]
- rplD (MBM09_04420): 50S ribosomal protein L4 [K02926]
- rplE (MBM09_04475): 50S ribosomal protein L5 [K02931]
- rplF (MBM09_04490): 50S ribosomal protein L6 [K02933]
- rplL (MBM09_13705): 50S ribosomal protein L7/L12 [K02935]
- rplI (MBM09_06760): 50S ribosomal protein L9 [K02939]
- rplJ (MBM09_13710): 50S ribosomal protein L10 [K02864]
- rplK (MBM09_13720): 50S ribosomal protein L11 [K02867]
- rplM (MBM09_00380): 50S ribosomal protein L13 [K02871]
- rplN (MBM09_04465): 50S ribosomal protein L14 [K02874]
- rplO (MBM09_04510): 50S ribosomal protein L15 [K02876]
- rplP (MBM09_04450): 50S ribosomal protein L16 [K02878]
- rplQ (MBM09_04550): 50S ribosomal protein L17 [K02879]
- rplR (MBM09_04495): 50S ribosomal protein L18 [K02881]
- rplS (MBM09_12070): 50S ribosomal protein L19 [K02884]
- rplT (MBM09_12180): 50S ribosomal protein L20 [K02887]
- rplU (MBM09_03185): 50S ribosomal protein L21 [K02888]
- rplV (MBM09_04440): 50S ribosomal protein L22 [K02890]
- rplW (MBM09_04425): 50S ribosomal protein L23 [K02892]
- rplX (MBM09_04470): 50S ribosomal protein L24 [K02895]
- MBM09_00965: 50S ribosomal protein L25/general stress protein Ctc [K02897]
- rpmA (MBM09_03190): 50S ribosomal protein L27 [K02899]
- rpmB (MBM09_05950): 50S ribosomal protein L28 [K02902]
- rpmC (MBM09_04455): 50S ribosomal protein L29 [K02904]
- rpmD (MBM09_04505): 50S ribosomal protein L30 [K02907]
- MBM09_13255: type B 50S ribosomal protein L31 [K02909]
- rpmF (MBM09_01480): 50S ribosomal protein L32 [K02911]
- rpmG (MBM09_05955): 50S ribosomal protein L33 [K02913]
- rpmH (MBM09_13200): 50S ribosomal protein L34 [K02914]
- rpmI (MBM09_12175): 50S ribosomal protein L35 [K02916]
- ykgO (MBM09_04525): type B 50S ribosomal protein L36 [K02919]
